PlantSEED subsystem: Branched-chain amino acid metabolism

Organism: Volvox carteri. PlantSEED functional roles with their genes and reactions; genes were assigned by protein similarity to curated Arabidopsis enzymes.

Methionine gamma-lyase (EC 4.4.1.11)
  genes: Vocar20008852m, Vocar20013712m
  H2O + L-Methionine <=> NH3 + 2-Oxobutyrate + MTTL
Acetolactate synthase large subunit (EC 2.2.1.6)
  genes: Vocar20004341m
  2 Pyruvate + H+ => CO2 + (S)-2-Acetolactate
  Pyruvate + H+ + 2-Oxobutyrate => CO2 + 2-Aceto-2-hydroxybutanoate
Acetolactate synthase small subunit (EC 2.2.1.6)
  genes: Vocar20009709m
  2 Pyruvate + H+ => CO2 + (S)-2-Acetolactate
  Pyruvate + H+ + 2-Oxobutyrate => CO2 + 2-Aceto-2-hydroxybutanoate
Ketol-acid reductoisomerase (EC 1.1.1.86)
  genes: Vocar20000596m
  NADPH + H+ + 2-Aceto-2-hydroxybutanoate <=> NADP + 2,3-Dihydroxy-3-methylvalerate
  NADP + DIOH-ISOVALERATE <=> NADPH + H+ + (S)-2-Acetolactate
Dihydroxy-acid dehydratase (EC 4.2.1.9)
  genes: Vocar20012266m
  DIOH-ISOVALERATE => H2O + 3-Methyl-2-oxobutanoate
  2,3-Dihydroxy-3-methylvalerate => H2O + 3MOP
Branched-chain alpha-keto acid dehydrogenase, E1 component, alpha subunit (EC 1.2.4.4)
  genes: Vocar20006300m
  NAD + CoA + 4MOP <=> NADH + CO2 + Isovaleryl-CoA
  NAD + CoA + 3MOP <=> NADH + CO2 + 2-Methylbutyryl-CoA
  NAD + CoA + 3-Methyl-2-oxobutanoate <=> NADH + CO2 + Isobutyryl-CoA
Branched-chain alpha-keto acid dehydrogenase, E1 component, beta subunit (EC 1.2.4.4)
  genes: Vocar20007828m
  NAD + CoA + 4MOP <=> NADH + CO2 + Isovaleryl-CoA
  NAD + CoA + 3MOP <=> NADH + CO2 + 2-Methylbutyryl-CoA
  NAD + CoA + 3-Methyl-2-oxobutanoate <=> NADH + CO2 + Isobutyryl-CoA
Dihydrolipoamide acyltransferase component of branched-chain alpha-keto acid dehydrogenase complex (EC 2.3.1.168)
  genes: Vocar20009089m, Vocar20009635m
  NAD + CoA + 4MOP <=> NADH + CO2 + Isovaleryl-CoA
  NAD + CoA + 3MOP <=> NADH + CO2 + 2-Methylbutyryl-CoA
  NAD + CoA + 3-Methyl-2-oxobutanoate <=> NADH + CO2 + Isobutyryl-CoA
Dihydrolipoamide dehydrogenase of branched-chain alpha-keto acid dehydrogenase (EC 1.8.1.4)
  genes: Vocar20014566m
  NAD + CoA + 4MOP <=> NADH + CO2 + Isovaleryl-CoA
  NAD + CoA + 3MOP <=> NADH + CO2 + 2-Methylbutyryl-CoA
  NAD + CoA + 3-Methyl-2-oxobutanoate <=> NADH + CO2 + Isobutyryl-CoA
Threonine dehydratase biosynthetic (EC 4.3.1.19)
  genes: Vocar20008852m, Vocar20013712m
  L-Threonine => NH3 + 2-Oxobutyrate
Branched-chain amino acid aminotransferase (EC 2.6.1.42)
  genes: Vocar20015248m, Vocar20010467m
  2-Oxoglutarate + L-Valine <=> L-Glutamate + 3-Methyl-2-oxobutanoate
  2-Oxoglutarate + L-Isoleucine <=> L-Glutamate + 3MOP
  2-Oxoglutarate + L-Leucine <=> L-Glutamate + 4MOP
2-isopropylmalate synthase (EC 2.3.3.13)
  genes: Vocar20002716m
  CoA + H+ + 2-Isopropylmalate <=> H2O + Acetyl-CoA + 3-Methyl-2-oxobutanoate
3-isopropylmalate dehydratase large subunit (EC 4.2.1.33)
  genes: Vocar20001382m
  3-Isopropylmalate <=> H2O + 2-Isopropylmaleate
  2-Isopropylmalate <=> H2O + 2-Isopropylmaleate
3-isopropylmalate dehydratase small subunit (EC 4.2.1.33)
  genes: Vocar20002826m
  3-Isopropylmalate <=> H2O + 2-Isopropylmaleate
  2-Isopropylmalate <=> H2O + 2-Isopropylmaleate
3-isopropylmalate dehydrogenase (EC 1.1.1.85)
  genes: Vocar20012825m
  NAD + 3-Isopropylmalate <=> NADH + H+ + 2-isopropyl-3-oxosuccinate

Class: Amino acids

MetaCyc pathways covered: L-isoleucine biosynthesis I (from threonine); L-leucine biosynthesis; L-valine biosynthesis